Organism: Cyanidioschyzon merolae
Source: MapMan bin assignment (Mercator4 X4, Ensembl Plants 39)

Genes assigned to this bin (1):
- CYME_CMH109C (raptor)

MapMan bin: Multi-process regulation > TOR signalling pathway > TORC complex > RAPTOR regulatory component
Identifier: 27.2.1.2
Parent bin: Multi-process regulation > TOR signalling pathway > TORC complex
